Biotin metabolism - Bombilactobacillus folatiphilus
KEGG pathway bfp00780
Organism: Bombilactobacillus folatiphilus (Prokaryotes > Bacteria > Bacilli > Bombilactobacillus)
The steps and any description are KEGG's general ones. This genome's genes are matched to them by orthology.
Only part of this genome's gene assignments is listed here.
Class: Metabolism > Metabolism of cofactors and vitamins

Pimeloyl-ACP biosynthesis, BioC-BioH pathway, malonyl-ACP => pimeloyl-ACP (module M00572, partly present)
Step 1: Malonyl-[acyl-carrier protein] => Malonyl-[acp] methyl ester. Reaction R09543.
Step 2: Malonyl-[acp] methyl ester => 3-Ketoglutaryl-[acp] methyl ester. Malonyl-[acp] methyl ester + Malonyl-[acyl-carrier protein] <=> 3-Ketoglutaryl-[acp] methyl ester + CO2 + Acyl-carrier protein (R10115, EC 2.3.1.179). Catalysed by 3-oxoacyl-[acyl-carrier-protein] synthase II: fabF (MOO45_07665).
Step 3: 3-Ketoglutaryl-[acp] methyl ester => 3-Hydroxyglutaryl-[acp] methyl ester. 3-Ketoglutaryl-[acp] methyl ester + NADPH + H+ <=> 3-Hydroxyglutaryl-[acp] methyl ester + NADP+ (R10116, EC 1.1.1.100). Catalysed by 3-oxoacyl-[acyl-carrier protein] reductase: MOO45_05755, MOO45_05775, fabG (MOO45_07670).
Step 4: 3-Hydroxyglutaryl-[acp] methyl ester => Enoylglutaryl-[acp] methyl ester. 3-Hydroxyglutaryl-[acp] methyl ester <=> Enoylglutaryl-[acp] methyl ester + H2O (R10117, EC 4.2.1.59). Catalysed by 3-hydroxyacyl-[acyl-carrier-protein] dehydratase: fabZ (MOO45_07655), fabZ (MOO45_07700).
Step 5: Enoylglutaryl-[acp] methyl ester => Glutaryl-[acp] methyl ester. Reaction R10118.
Step 6: Glutaryl-[acp] methyl ester => 3-Ketopimeloyl-[acp] methyl ester. Glutaryl-[acp] methyl ester + Malonyl-[acyl-carrier protein] <=> 3-Ketopimeloyl-[acp] methyl ester + CO2 + Acyl-carrier protein (R10119, EC 2.3.1.179). Catalysed by 3-oxoacyl-[acyl-carrier-protein] synthase II: fabF.
Step 7: 3-Ketopimeloyl-[acp] methyl ester => 3-Hydroxypimeloyl-[acp] methyl ester. 3-Ketopimeloyl-[acp] methyl ester + NADPH + H+ <=> 3-Hydroxypimeloyl-[acp] methyl ester + NADP+ (R10120, EC 1.1.1.100). Catalysed by 3-oxoacyl-[acyl-carrier protein] reductase: MOO45_05755, MOO45_05775, fabG.
Step 8: 3-Hydroxypimeloyl-[acp] methyl ester => Enoylpimeloyl-[acp] methyl ester. 3-Hydroxypimeloyl-[acp] methyl ester <=> Enoylpimeloyl-[acp] methyl ester + H2O (R10121, EC 4.2.1.59). Catalysed by 3-hydroxyacyl-[acyl-carrier-protein] dehydratase: fabZ.
Step 9: Enoylpimeloyl-[acp] methyl ester => Pimeloyl-[acyl-carrier protein] methyl ester. Reaction R10122.
Step 10: Pimeloyl-[acyl-carrier protein] methyl ester => Pimeloyl-[acyl-carrier protein]. Reaction R09725.
